Organism: Aegilops tauschii
Source: MapMan bin assignment (PLAZA 5.0)

Genes assigned to this bin (2):
- AET1Gv20223000
- AET3Gv21084700

MapMan bin: DNA damage response > homologous recombination repair (HR) > repair factor (MDC1)
Identifier: 14.3.5
Parent bin: DNA damage response > homologous recombination repair (HR)
